A KEGG organism pathway
Organism: Actinomyces capricornis (Prokaryotes > Bacteria > Actinomycetota > Actinomyces)
Projected from a reference pathway through KEGG orthologs, so not all of it need apply to this organism.

[Reactions]
* 1D-myo-Inositol 3-phosphate => myo-Inositol. 1D-myo-Inositol 3-phosphate + H2O <=> myo-Inositol + Orthophosphate (R01187, EC 3.1.3.25). Catalysed by myo-inositol-1(or 4)-monophosphatase: MANAM107_16290.
* Inositol 1-phosphate => myo-Inositol. Inositol 1-phosphate + H2O <=> myo-Inositol + Orthophosphate (R01185, EC 3.1.3.25). Catalysed by myo-inositol-1(or 4)-monophosphatase: MANAM107_16290.
* myo-Inositol <=> 2,4,6/3,5-Pentahydroxycyclohexanone. myo-Inositol + NAD+ <=> 2,4,6/3,5-Pentahydroxycyclohexanone + NADH + H+ (R01183, EC 1.1.1.18). Catalysed by myo-inositol 2-dehydrogenase / D-chiro-inositol 1-dehydrogenase: MANAM107_17450.
* 2,4,6/3,5-Pentahydroxycyclohexanone <=> 3D-3,5/4-Trihydroxycyclohexane-1,2-dione. 2,4,6/3,5-Pentahydroxycyclohexanone <=> 3D-3,5/4-Trihydroxycyclohexane-1,2-dione + H2O (R02782, EC 4.2.1.44). Catalysed by inosose dehydratase: iolE (MANAM107_17390).
* 3D-3,5/4-Trihydroxycyclohexane-1,2-dione => 5-Deoxy-D-glucuronate. 3D-3,5/4-Trihydroxycyclohexane-1,2-dione + H2O <=> 5-Deoxy-D-glucuronate (R08603, EC 3.7.1.22). Catalysed by 3D-(3,5/4)-trihydroxycyclohexane-1,2-dione acylhydrolase (decyclizing): MANAM107_17510.
* 5-Deoxy-D-glucuronate <=> 2-Deoxy-5-keto-D-gluconic acid (R08503, EC 5.3.1.30). Catalysed by 5-deoxy-glucuronate isomerase: MANAM107_17500.
* 2-Deoxy-5-keto-D-gluconic acid => 2-Deoxy-5-keto-D-gluconic acid 6-phosphate. 2-Deoxy-5-keto-D-gluconic acid + ATP <=> 2-Deoxy-5-keto-D-gluconic acid 6-phosphate + ADP (R05661, EC 2.7.1.92). Catalysed by 5-dehydro-2-deoxygluconokinase: MANAM107_17480.
* 3-Oxopropanoate => Acetyl-CoA. 3-Oxopropanoate + CoA + NAD+ <=> Acetyl-CoA + CO2 + NADH + H+ (R00705, EC 1.2.1.18, 1.2.1.27). Catalysed by malonate-semialdehyde dehydrogenase (acetylating) / methylmalonate-semialdehyde dehydrogenase: mmsA (MANAM107_17550).
* 3-Oxopropanoate => Acetyl-CoA. 3-Oxopropanoate + CoA + NADP+ <=> Acetyl-CoA + CO2 + NADPH + H+ (R00706, EC 1.2.1.18). Catalysed by malonate-semialdehyde dehydrogenase (acetylating) / methylmalonate-semialdehyde dehydrogenase: mmsA.
* Glycerone phosphate => D-Glyceraldehyde 3-phosphate. D-Glyceraldehyde 3-phosphate <=> Glycerone phosphate (R01015, EC 5.3.1.1). Catalysed by triosephosphate isomerase (TIM): tpiA (MANAM107_24800).
* myo-Inositol 4-phosphate => myo-Inositol. myo-Inositol 4-phosphate + H2O <=> myo-Inositol + Orthophosphate (R01186, EC 3.1.3.25). Catalysed by myo-inositol-1(or 4)-monophosphatase: MANAM107_16290.
* 1D-chiro-Inositol <=> 1-Keto-D-chiro-inositol. 1D-chiro-Inositol + NAD+ <=> 1-Keto-D-chiro-inositol + NADH + H+ (R09951, EC 1.1.1.369). Catalysed by myo-inositol 2-dehydrogenase / D-chiro-inositol 1-dehydrogenase: MANAM107_17450.
* scyllo-Inositol <=> 2,4,6/3,5-Pentahydroxycyclohexanone. scyllo-Inositol + NADP+ <=> 2,4,6/3,5-Pentahydroxycyclohexanone + NADPH + H+ (R09954, EC 1.1.1.-). Catalysed by scyllo-inositol 2-dehydrogenase (NADP+): yulF (MANAM107_18710).

Name of this pathway: Inositol phosphate metabolism - Actinomyces capricornis
KEGG pathway acap00562
Class: Metabolism > Carbohydrate metabolism
